Aromatic amino acid biosynthesis in Alkalibacter rhizosphaerae ES005

Genome GCF_017352215.1 (Clostridia); 12 of 23 orthologous groups present.

- AroGA, 3-deoxy-D-arabino-heptulosonate 7-phosphate (DAHP) synthase (COG2876; EC 2.5.1.54): J0B03_RS07825 (WP_207299075.1, 338 aa)
- AroG1, 3-deoxy-D-arabino-heptulosonate 7-phosphate (DAHP) synthase (COG0722; EC 2.5.1.54): J0B03_RS01870 (WP_207300198.1, 342 aa)
- AroB, 3-dehydroquinate synthetase (COG0337; EC 4.2.3.4): J0B03_RS08775 (WP_207299241.1, 354 aa)
- AroD, 3-dehydroquinate dehydratase (COG0710; EC 4.2.1.10): J0B03_RS00695 (WP_207299984.1, 257 aa)
- AroE, Shikimate 5-dehydrogenase (COG0169; EC 1.1.1.25): J0B03_RS10900 (WP_207299626.1, 267 aa)
- AroK, Shikimate kinase (COG0703; EC 2.7.1.71): J0B03_RS00690 (WP_207299983.1, 174 aa)
- AroC, Chorismate synthase (COG0082; EC 4.2.3.5): J0B03_RS08785 (WP_207299242.1, 351 aa)
- PheA, Chorismate mutase (COG1605; EC 5.4.99.5): J0B03_RS08790 (WP_207299243.1, 93 aa)
- PheA2, Prephenate dehydratase (COG0077; EC 4.2.1.51): J0B03_RS11205 (WP_207299683.1, 276 aa)
- TyrA, Prephenate dehydrogenase (COG0287; EC 1.3.1.12): J0B03_RS07830 (WP_207299076.1, 285 aa)
- TrpD, Anthranilate phosphoribosyltransferase glycosyltransferase domain (COG0547; EC 2.4.2.18): J0B03_RS03620 (WP_246798176.1, 372 aa)
- TrpB2, Predicted alternative tryptophan synthase beta-subunit (paralog of TrpB) (COG1350; EC 4.2.1.20): J0B03_RS03200 (WP_207300428.1, 455 aa)
Not found in this genome: AroG2 (COG3200), AroQ (COG0757), AroK2 (COG1685), AroA (COG0128), AroH (COG4401), TrpE (COG0147), PabA (COG0512), TrpF (COG0135), TrpC (COG0134), TrpA (COG0159), TrpB (COG0133)
